Photobacterium_phosphoreum_S39_bc34_testmultiplegenomes (TheMEMOLab/SalmonMicrobialGenomeAtlas_SMGA): Biotin metabolism
Organism: Photobacterium phosphoreum
7 reactions and 7 genes.
The model file names no subsystems; reactions are grouped by the subsystem or pathway that their identifiers have in BiGG, VMH, KEGG or MetaCyc, so a group may be only a fragment of its pathway.

- H+ + L-Alanine + Pimeloyl-CoA => CO2 + CoA + 8-Amino-7-oxononanoate in the cytosol. 6 Carboxyhexanoyl CoA L alanine C carboxyhexanoyltransferase decarboxylating (EC 2.3.1.47), encoded by Photobacterium_phosphoreum_S39_bc34__testmultiplegenomes.RAST.CDS.699.
- S-Adenosyl-L-methionine + 8-Amino-7-oxononanoate <=> S-Adenosyl-4-methylthio-2-oxobutanoate + 7,8-Diaminononanoate in the cytosol. S Adenosyl L methionine 8 amino 7 oxononanoate aminotransferase (EC 2.6.1.62), encoded by Photobacterium_phosphoreum_S39_bc34__testmultiplegenomes.RAST.CDS.701.
- ATP + CO2 + 7,8-Diaminononanoate => 3 H+ + ADP + Phosphate + Dethiobiotin in the cytosol. 7 8 Diaminononanoate carbon dioxide cyclo ligase (EC 6.3.3.3), encoded by Photobacterium_phosphoreum_S39_bc34__testmultiplegenomes.RAST.CDS.697.
- H+ + NADPH + D-biotin d-sulfoxide => H2O + NADP+ + Biotin in the cytosol. Biotin sulfoxide reductase, encoded by Photobacterium_phosphoreum_S39_bc34__testmultiplegenomes.RAST.CDS.4286 or Photobacterium_phosphoreum_S39_bc34__testmultiplegenomes.RAST.CDS.2874.
- ATP + Biotin => Diphosphate + Biotinyl 5 AMP in the cytosol. biotin CoA ligase AMP forming (EC 6.2.1.11, 6.3.4.10, 6.3.4.11), encoded by Photobacterium_phosphoreum_S39_bc34__testmultiplegenomes.RAST.CDS.1692.
- Biotinyl 5 AMP + Apocarboxylase (Lys residue) <=> H+ + AMP + Holocarboxylase (biotin covalent bound to Lys residue of apoC) in the cytosol. Biotinyl 5 AMP apo carboxylase ligase AMP forming (EC 6.3.4.10, 6.3.4.11, 6.3.4.15), encoded by Photobacterium_phosphoreum_S39_bc34__testmultiplegenomes.RAST.CDS.1692.
- H2O + O-[S-(6-methoxycarbonylhexanoyl)pantetheine-4'-phosphoryl]-L-serine(1-) residue <=> Methanol + 7-Hydroxy-7-oxoheptanoyl-[acyl-carrier protein] in the cytosol. pimelyl acyl carrier protein methyl ester hydrolase (EC 3.1.1.85), encoded by Photobacterium_phosphoreum_S39_bc34__testmultiplegenomes.RAST.CDS.1971.